Organism: Brenneria rubrifaciens. Proteins placed by automatic annotation (unreviewed entries).

Member: anhydro-N-acetylmuramic acid kinase (EC 2.7.1.170). Genes: anmK (EH207_07935, A0A4P8QNA4)
  1,6-anhydro-N-acetyl-beta-muramate + ATP + H2O = N-acetyl-D-muramate 6-phosphate + ADP + H(+) [RHEA:24952]
Member: N-acetylmuramic acid 6-phosphate etherase (EC 4.2.1.126). Genes: murQ (EH207_12975, A0A4P8QV31)
  N-acetyl-D-muramate 6-phosphate + H2O = N-acetyl-D-glucosamine 6-phosphate + (R)-lactate [RHEA:26410]

Pathway: 1,6-anhydro-N-acetylmuramate degradation (amino-sugar metabolism) in Brenneria rubrifaciens.
